One subsystem of EMBL GEMs Maricaulis maris MCS10, a genome-scale metabolic model of Maricaulis maris MCS10: 11 reactions and 9 genes.
The model file names no subsystems; reactions are grouped by the subsystem or pathway that their identifiers have in BiGG, VMH, KEGG or MetaCyc, so a group may be only a fragment of its pathway.

reaction | equation | compartment | EC | gene rule | PMID
Glucose 6-phosphate dehydrogenase | D-Glucose 6-phosphate + Nicotinamide adenine dinucleotide phosphate <=> 6-phospho-D-glucono-1,5-lactone + H+ + Nicotinamide adenine dinucleotide phosphate - reduced | cytosol | 1.1.1.49 | WP_011644572.1 | -
6-phosphogluconolactonase | 6-phospho-D-glucono-1,5-lactone + H2O => 6-Phospho-D-gluconate + H+ | cytosol | 3.1.1.31 | WP_083759590.1 | -
6-phosphogluconate dehydratase | 6-Phospho-D-gluconate => 2-Dehydro-3-deoxy-D-gluconate 6-phosphate + H2O | cytosol | 4.2.1.12 | WP_011644570.1 | -
2-dehydro-3-deoxy-phosphogluconate aldolase | 2-Dehydro-3-deoxy-D-gluconate 6-phosphate => Glyceraldehyde 3-phosphate + Pyruvate | cytosol | 4.1.2.55 | WP_011644601.1 | -
Transaldolase | Glyceraldehyde 3-phosphate + Sedoheptulose 7-phosphate <=> D-Erythrose 4-phosphate + D-Fructose 6-phosphate | cytosol | 2.2.1.2 | WP_011643087.1 | -
Transketolase | D-Erythrose 4-phosphate + D-Xylulose 5-phosphate <=> D-Fructose 6-phosphate + Glyceraldehyde 3-phosphate | cytosol | 2.2.1.1 | WP_011644367.1 | -
Transketolase | Alpha-D-Ribose 5-phosphate + D-Xylulose 5-phosphate <=> Glyceraldehyde 3-phosphate + Sedoheptulose 7-phosphate | cytosol | 2.2.1.1 | WP_011644367.1 | -
Glucose 6 phosphate isomerase | D-Glucose 6-phosphate <=> Beta D glucose 6 phosphate | cytosol | 5.3.1.9 | WP_011644368.1 | -
Beta-D-Glucose-6-phosphate NADP+ 1-oxoreductase | Nicotinamide adenine dinucleotide phosphate + Beta D glucose 6 phosphate => 6-phospho-D-glucono-1,5-lactone + H+ + Nicotinamide adenine dinucleotide phosphate - reduced | cytosol | 1.1.1.49 | WP_011644572.1 | -
Ribose-5-phosphate isomerase | Alpha-D-Ribose 5-phosphate <=> D-Ribulose 5-phosphate | cytosol | 5.3.1.6 | WP_011642912.1 | -
Ribulose 5-phosphate 3-epimerase | D-Ribulose 5-phosphate <=> D-Xylulose 5-phosphate | cytosol | 5.1.3.1 | WP_011644850.1 | -

Genes: WP_011644601.1, WP_011644570.1, WP_011644572.1, WP_011644368.1, WP_083759590.1, WP_011644850.1, WP_011642912.1, WP_011643087.1, WP_011644367.1

Subsystem: Pentose phosphate pathway